Organism: Spirodela intermedia. Proteins placed by automatic annotation (unreviewed entries).

Member: cellulose synthase (UDP-forming) (EC 2.4.1.12). Genes: SI8410_05007569 (A0A7I8KI22), SI8410_09013057 (A0A7I8KX50), SI8410_10014834 (A0A7I8L3G3), SI8410_13017609 (A0A7I8LA25), SI8410_13017988 (A0A7I8LBS4), SI8410_16020538 (A0A7I8LJB7), SI8410_18021200 (A0A7I8LKV9), SI8410_17020572 (A0A7I8LKW1)
  [(1->4)-beta-D-glucosyl](n) + UDP-alpha-D-glucose = [(1->4)-beta-D-glucosyl](n+1) + UDP + H(+) [RHEA:19929]

Pathway: plant cellulose biosynthesis (glycan metabolism) in Spirodela intermedia.
